A KEGG organism pathway
Organism: Paenibacillus sabinae (Prokaryotes > Bacteria > Bacilli > Paenibacillus)
Derived from the reference map by orthology, which does not show that the pathway is active here.

[Reactions]
- di-trans,poly-cis-Undecaprenyl diphosphate => di-trans,poly-cis-Undecaprenyl phosphate. di-trans,poly-cis-Undecaprenyl diphosphate + H2O <=> di-trans,poly-cis-Undecaprenyl phosphate + Orthophosphate (R05627, EC 3.6.1.27). Catalysed by undecaprenyl-diphosphatase: PSAB_08430, PSAB_16925, PSAB_12950; undecaprenyl-diphosphatase: PSAB_06555, PSAB_11275.
- UDP-N-acetyl-D-glucosamine + di-trans,poly-cis-Undecaprenyl phosphate => N-Acetyl-alpha-D-glucosaminyl-diphospho-ditrans,octacis-undecaprenol. UDP-N-acetyl-D-glucosamine + di-trans,poly-cis-Undecaprenyl phosphate <=> N-Acetyl-alpha-D-glucosaminyl-diphospho-ditrans,octacis-undecaprenol + UMP (R12859, EC 2.7.8.33). Catalysed by UDP-GlcNAc:undecaprenyl-phosphate/decaprenyl-phosphate GlcNAc-1-phosphate transferase: PSAB_22405.
- N-Acetyl-alpha-D-glucosaminyl-diphospho-ditrans,octacis-undecaprenol + UDP-N-acetyl-D-mannosamine => N-Acetyl-beta-D-mannosaminyl-(1->4)-N-acetyl-alpha-D-glucosaminyl-diphospho-ditrans,octacis-undecaprenol. UDP-N-acetyl-D-mannosamine + N-Acetyl-alpha-D-glucosaminyl-diphospho-ditrans,octacis-undecaprenol <=> N-Acetyl-beta-D-mannosaminyl-(1->4)-N-acetyl-alpha-D-glucosaminyl-diphospho-ditrans,octacis-undecaprenol + UDP (R06129, EC 2.4.1.187). Catalysed by N-acetylglucosaminyldiphosphoundecaprenol N-acetyl-beta-D-mannosaminyltransferase: PSAB_03915, PSAB_04750, PSAB_22410.
- CDP-glycerol + 4-O-[(2R)-1-Glycerophospho]-N-acetyl-beta-D-mannosaminyl-(1->4)-N-acetyl-alpha-D-glucosaminyl-diphospho-ditrans,octacis-undecaprenol => PolyGroP-WTA. n CDP-glycerol + 4-O-[(2R)-1-Glycerophospho]-N-acetyl-beta-D-mannosaminyl-(1->4)-N-acetyl-alpha-D-glucosaminyl-diphospho-ditrans,octacis-undecaprenol <=> n CMP + PolyGroP-WTA (R12861, EC 2.7.8.12). Catalysed by CDP-glycerol glycerophosphotransferase: PSAB_18505.
- UDP-N-acetyl-alpha-D-glucosamine => UDP-2-acetamido-4-dehydro-2,6-dideoxyglucose. UDP-N-acetyl-alpha-D-glucosamine <=> UDP-2-acetamido-4-dehydro-2,6-dideoxyglucose + H2O (R10266, EC 4.2.1.135). Catalysed by UDP-N-acetylglucosamine 4,6-dehydratase: PSAB_04165.
- UDP-D-glucose + 1,2-Diacyl-sn-glycerol => beta-Glc-DAG. UDP-D-glucose + 1,2-Diacyl-sn-glycerol <=> UDP + beta-Glc-DAG (R12898, EC 2.4.1.315). Catalysed by processive 1,2-diacylglycerol beta-glucosyltransferase: PSAB_04915, PSAB_12250, PSAB_12960.
- UDP-D-glucose + beta-Glc-DAG => Glc2-DAG. UDP-D-glucose + beta-Glc-DAG <=> UDP + Glc2-DAG (R12899, EC 2.4.1.315). Catalysed by processive 1,2-diacylglycerol beta-glucosyltransferase: PSAB_04915, PSAB_12250, PSAB_12960.

[Other genes on the map]
- PSAB_17525: transcriptional regulator [K01005; EC 2.7.8.-]
- PSAB_24095: cell envelope-like transcriptional attenuator [K01005; EC 2.7.8.-]
- PSAB_02900: cell envelope-like transcriptional attenuator [K01005; EC 2.7.8.-]

The pathway described above: Teichoic acid biosynthesis - Paenibacillus sabinae
KEGG pathway psab00552
Class: Metabolism > Glycan biosynthesis and metabolism
